Organism: Oryza brachyantha
Source: MapMan bin assignment (PLAZA 5.0)

Genes assigned to this bin (1):
- OB03G21410

MapMan bin: Protein homeostasis > ubiquitin-proteasome system > membrane-associated protein degradation > ER-associated protein degradation (ERAD) > HRD1 E3 ubiquitin ligase complex > adaptor protein component HRD3
Identifier: 19.2.4.2.1.3
Parent bin: Protein homeostasis > ubiquitin-proteasome system > membrane-associated protein degradation > ER-associated protein degradation (ERAD) > HRD1 E3 ubiquitin ligase complex
